Selenocysteinyl-tRNA(Sec) biosynthesis in Pedococcus dokdonensis

Class: Aminoacyl-tRNA biosynthesis. Proteins placed by automatic annotation (unreviewed entries).

Sub-pathway: L-seryl-tRNA(Sec) from L-serine and tRNA(Sec)
Step 1 of 1: serine--tRNA ligase (EC 6.1.1.11). Genes: serS (SAMN04489867_2947, A0A1H0TSS3)
  tRNA(Ser) + L-serine + ATP = L-seryl-tRNA(Ser) + AMP + diphosphate + H(+) [RHEA:12292]
  tRNA(Sec) + L-serine + ATP = L-seryl-tRNA(Sec) + AMP + diphosphate + H(+) [RHEA:42580]

Sub-pathway: selenocysteinyl-tRNA(Sec) from L-seryl-tRNA(Sec) (bacterial route)
Step 1 of 1: L-seryl-tRNA(Sec) selenium transferase (EC 2.9.1.1). Genes: selA (SAMN04489867_2857, A0A1H0TL34)
  L-seryl-tRNA(Sec) + selenophosphate + H(+) = L-selenocysteinyl-tRNA(Sec) + phosphate [RHEA:22728]
